Organism: Qiania dongpingensis. Proteins placed by automatic annotation (unreviewed entries).

Sub-pathway: D-fructose 6-phosphate from N-acetylneuraminate
Step 5 of 5: glucosamine-6-phosphate deaminase (EC 3.5.99.6). Genes: nagB (H9Q78_07800, A0A7G9G881)
  alpha-D-glucosamine 6-phosphate + H2O = beta-D-fructose 6-phosphate + NH4(+) [RHEA:12172]

Pathway: N-acetylneuraminate degradation (amino-sugar metabolism) in Qiania dongpingensis.
